Ergosterol biosynthesis in Gymnopilus dilepis

Class: Steroid metabolism. Proteins placed by automatic annotation (unreviewed entries).

Other members. Genes: CVT26_009973 (A0A409WUU8)
